Organism: Glycine max
Source: MapMan bin assignment (MapMan store resource 533)

Exocyst-associated SCD complex (8):
- LOC100778326 (DENN domain and WD repeat-containing protein SCD1)
- LOC100779579 (coiled-coil domain-containing protein SCD2)
- LOC100795139 (coiled-coil domain-containing protein SCD2)
- LOC100798296 (coiled-coil domain-containing protein SCD2)
- LOC100805810 (coiled-coil domain-containing protein SCD2)
- LOC100818305 (DENN domain and WD repeat-containing protein SCD1)
- LOC100819816 (coiled-coil domain-containing protein SCD2)
- LOC102666442 (coiled-coil domain-containing protein SCD2)

Regulatory protein (11):
- LOC100795535 (secretory carrier-associated membrane protein-like)
- LOC100815455 (putative secretory carrier-associated membrane protein 1-like)
- LOC100814913 (secretory carrier-associated membrane protein 1)
- LOC100806586 (secretory carrier-associated membrane protein 4-like)
- LOC100777657 (secretory carrier-associated membrane protein)
- glyma.03g095300
- glyma.13g244600
- LOC100780723 (secretory carrier-associated membrane protein 4-like)
- LOC100812020 (secretory carrier-associated membrane protein 1)
- LOC100820206 (secretory carrier-associated membrane protein 1)
- LOC100796729 (secretory carrier-associated membrane protein)

Regulatory protein (2):
LOC100787497 LOC100789851

MapMan bin: Vesicle trafficking > exocytic trafficking > exocytosis regulation
Identifier: 22.4.2
Parent bin: Vesicle trafficking > exocytic trafficking
Child terms with annotated genes: Vesicle trafficking > exocytic trafficking > exocytosis regulation > Exocyst-associated SCD complex (8); Vesicle trafficking > exocytic trafficking > exocytosis regulation > regulatory protein (SCAMP) (11); Vesicle trafficking > exocytic trafficking > exocytosis regulation > regulatory protein (NERD1) (2)
